Glyoxylate cycle in Rhodococcus oxybenzonivorans

Class: Carbohydrate metabolism. Proteins placed by automatic annotation (unreviewed entries).

Sub-pathway: (S)-malate from isocitrate
Step 2 of 2: malate synthase (EC 2.3.3.9). Genes: glcB (CBI38_13330, A0A2S2BUU4)
  glyoxylate + acetyl-CoA + H2O = (S)-malate + CoA + H(+) [RHEA:18181]
